L-methionine biosynthesis via salvage pathway in Thermobrachium celere DSM 8682

Class: Amino-acid biosynthesis. Proteins placed by automatic annotation (unreviewed entries).

Sub-pathway: S-methyl-5-thio-alpha-D-ribose 1-phosphate from S-methyl-5'-thioadenosine (hydrolase route)
Step 1 of 2: adenosylhomocysteine nucleosidase (EC 3.2.2.9). Genes: TCEL_01776 (R7RNT7)
  5'-deoxyadenosine + H2O = 5-deoxy-D-ribose + adenine [RHEA:29859]
